Pathway: Glutathione metabolism - Anser cygnoides (swan goose)
KEGG pathway acyg00480
Organism: Anser cygnoides (swan goose) (Eukaryotes > Animals > Birds > Anseriformes)
The steps and any description are KEGG's general ones. This genome's genes are matched to them by orthology.
Class: Metabolism > Metabolism of other amino acids

Glutathione biosynthesis, glutamate => glutathione (module M00118, complete in this genome)
1. L-Glutamate => gamma-L-Glutamyl-L-cysteine. ATP + L-Glutamate + L-Cysteine <=> ADP + Orthophosphate + gamma-L-Glutamyl-L-cysteine (R00894, EC 6.3.2.2). Catalysed by glutamate---cysteine ligase catalytic subunit: GCLC (106030429); glutamate---cysteine ligase regulatory subunit: GCLM (106039445).
2. gamma-L-Glutamyl-L-cysteine => Glutathione. ATP + gamma-L-Glutamyl-L-cysteine + Glycine <=> ADP + Orthophosphate + Glutathione (R00497, EC 6.3.2.3). Catalysed by glutathione synthase: GSS (106047746).

Further reactions
* gamma-L-Glutamyl-L-cysteine => L-Cysteine + 5-Oxoproline. gamma-L-Glutamyl-L-cysteine <=> 5-Oxoproline + L-Cysteine (R02743, EC 4.3.2.9). Catalysed by gamma-glutamylcyclotransferase: GGCT (106046640).
* 5-Oxoproline => L-Glutamate. ATP + 5-Oxoproline + 2 H2O <=> ADP + Orthophosphate + L-Glutamate (R00251, EC 3.5.2.9). Catalysed by 5-oxoprolinase (ATP-hydrolysing): OPLAH (125180745).
* NADPH + Glutathione disulfide => NADP+ + Glutathione. 2 Glutathione + NADP+ <=> Glutathione disulfide + NADPH + H+ (R00115, EC 1.8.1.7). Catalysed by glutathione reductase (NADPH): GSR (106035119).
* Glutathione => Glutathione disulfide. Hydrogen peroxide + 2 Glutathione <=> Glutathione disulfide + 2 H2O (R00274, EC 1.11.1.9). Catalysed by glutathione peroxidase: GPX2 (106029707), GPX3 (106032680), GPX7 (106033010), GPX8 (106035660), GPX1 (106049487).
* Glutathione => Cys-Gly + L-Glutamate. Glutathione + H2O <=> Cys-Gly + L-Glutamate (R00494, EC 3.4.19.13). Catalysed by gamma-glutamyltranspeptidase / glutathione hydrolase: GGT7 (106045442); gamma-glutamyltranspeptidase / glutathione hydrolase / leukotriene-C4 hydrolase: GGT5 (106031306), GGT1 (106031309).
* Cys-Gly => Glycine + L-Cysteine. Cys-Gly + H2O <=> L-Cysteine + Glycine (R00899, EC 3.4.11.1, 3.4.11.2). Catalysed by aminopeptidase N: ANPEP (106048649); cytosol aminopeptidase: LAP3 (106035534).
* Glutathione + L-Amino acid => (5-L-Glutamyl)-L-amino acid + Cys-Gly. Glutathione + L-Amino acid <=> Cys-Gly + (5-L-Glutamyl)-L-amino acid (R01262, EC 2.3.2.2). Catalysed by gamma-glutamyltranspeptidase / glutathione hydrolase: GGT7; gamma-glutamyltranspeptidase / glutathione hydrolase / leukotriene-C4 hydrolase: GGT5, GGT1.
* (5-L-Glutamyl)-L-amino acid <=> 5-Oxoproline + L-Amino acid (R03749, EC 4.3.2.9). Catalysed by gamma-glutamylcyclotransferase: GGCT.
* Glutathione => Glutathione disulfide. Insulin + 2 Glutathione <=> Reduced insulin + Glutathione disulfide (R02824, EC 1.8.4.2). Catalysed by protein-disulfide reductase (glutathione): TXNDC12 (106033048).
* Glutathione => Glutathione disulfide. Lipid hydroperoxide + 2 Glutathione <=> Lipid + Glutathione disulfide + 2 H2O (R03167, EC 1.11.1.12). Catalysed by phospholipid-hydroperoxide glutathione peroxidase: GPX4 (136787006).
* RX + Glutathione => R-S-Glutathione. RX + Glutathione <=> Halide + R-S-Glutathione (R03522, EC 2.5.1.18). Catalysed by glutathione S-transferase: 106030435, 106030436, 106030437, 106030438, MGST1 (106030900), 106031442, 106031443, GSTO1 (106031856), MGST2 (106040966), MGST3 (106047787), 125181147, 136786926; prostaglandin-H2 D-isomerase / glutathione transferase: HPGDS (106041241); glutathione S-transferase kappa 1: GSTK1 (106048720); glutathione transferase: LANCL1 (106034461).
* R-S-Glutathione => R-S-Cysteinylglycine + L-Glutamate. R-S-Glutathione + H2O <=> R-S-Cysteinylglycine + L-Glutamate (R03916, EC 2.3.2.2). Catalysed by gamma-glutamyltranspeptidase / glutathione hydrolase: GGT7; gamma-glutamyltranspeptidase / glutathione hydrolase / leukotriene-C4 hydrolase: GGT5, GGT1.
* R-S-Cysteinylglycine => S-Substituted L-cysteine + Glycine. R-S-Cysteinylglycine + H2O <=> S-Substituted L-cysteine + Glycine (R04951, EC 3.4.11.1, 3.4.11.2). Catalysed by aminopeptidase N: ANPEP; cytosol aminopeptidase: LAP3.
* S-Substituted L-cysteine + Acetyl-CoA => S-Substituted N-acetyl-L-cysteine. Acetyl-CoA + S-Substituted L-cysteine <=> CoA + S-Substituted N-acetyl-L-cysteine (R04950, EC 2.3.1.80). Catalysed by N-acetyltransferase 8: 125180668.
* Glutathione => Glutathione disulfide. Protein dithiol + Glutathione disulfide <=> Protein disulfide + 2 Glutathione (R03915, EC 1.8.4.2). Catalysed by protein-disulfide reductase (glutathione): TXNDC12.
* Glutathione <=> Cys-Gly + 5-Oxoproline (R11861, EC 4.3.2.7). Catalysed by glutathione-specific gamma-glutamylcyclotransferase: CHAC1 (106040771), CHAC2 (106042249).
* Glutathione => Glutathione disulfide. 2 Glutathione + ROOH <=> Glutathione disulfide + H2O + ROH (R12578, EC 1.11.1.27). Catalysed by peroxiredoxin 6: PRDX6 (106041549).
* Spermidine => Spermine. S-Adenosylmethioninamine + Spermidine <=> 5'-Methylthioadenosine + Spermine (R02869, EC 2.5.1.22). Catalysed by spermine synthase: SMS (106037821).
* Tryparedoxin => Tryparedoxin disulfide. 2'-Deoxyribonucleoside diphosphate + Tryparedoxin disulfide + H2O <=> Ribonucleoside diphosphate + Tryparedoxin (R08363, EC 1.17.4.1). Catalysed by ribonucleoside-diphosphate reductase subunit M1: RRM1 (106048561); ribonucleoside-diphosphate reductase subunit M2: RRM2 (106030813), RRM2B (106035272).
* Trypanothione => Trypanothione disulfide. 2'-Deoxyribonucleoside diphosphate + Trypanothione disulfide + H2O <=> Ribonucleoside diphosphate + Trypanothione (R08364, EC 1.17.4.1). Catalysed by ribonucleoside-diphosphate reductase subunit M1: RRM1; ribonucleoside-diphosphate reductase subunit M2: RRM2, RRM2B.
* NADP+ => NADPH. Isocitrate + NADP+ <=> 2-Oxoglutarate + CO2 + NADPH + H+ (R00267, EC 1.1.1.42). Catalysed by isocitrate dehydrogenase: IDH1 (106030056), IDH2 (106048646).
* NADP+ => NADPH. 6-Phospho-D-gluconate + NADP+ <=> D-Ribulose 5-phosphate + CO2 + NADPH + H+ (R01528, EC 1.1.1.44). Catalysed by 6-phosphogluconate dehydrogenase: PGD (106044311).
* NADP+ => NADPH. beta-D-Glucose 6-phosphate + NADP+ <=> D-Glucono-1,5-lactone 6-phosphate + NADPH + H+ (R02736, EC 1.1.1.363, 1.1.1.49). Catalysed by glucose-6-phosphate 1-dehydrogenase: G6PD (106029563).
* L-Ornithine => Putrescine. L-Ornithine <=> Putrescine + CO2 (R00670, EC 4.1.1.17). Catalysed by ornithine decarboxylase: ODC1 (106030719).
* Putrescine => Spermidine. S-Adenosylmethioninamine + Putrescine <=> 5'-Methylthioadenosine + Spermidine (R01920, EC 2.5.1.16). Catalysed by spermidine synthase: SRM (106040133).
* Cadaverine => Aminopropylcadaverine. S-Adenosylmethioninamine + Cadaverine <=> 5'-Methylthioadenosine + Aminopropylcadaverine (R08359, EC 2.5.1.16). Catalysed by spermidine synthase: SRM.

Modules complete in this genome
* Glutathione biosynthesis, glutamate => glutathione (M00118)
